Organism: Sulfitobacter guttiformis. Proteins placed by automatic annotation (unreviewed entries).

Sub-pathway: heme O from protoheme
Step 1 of 1: heme o synthase (EC 2.5.1.141). Genes: ctaB (C8N30_0596, A0A420DP80)
  heme b + (2E,6E)-farnesyl diphosphate + H2O = Fe(II)-heme o + diphosphate [RHEA:28070]

Pathway: heme O biosynthesis (porphyrin-containing compound metabolism) in Sulfitobacter guttiformis.
